One subsystem of AGORA2 Paeniclostridium sordellii JGS444, a genome-scale metabolic model of Paeniclostridium sordellii JGS444, version 2.01: 9 reactions and 11 genes.
Reactions are grouped by the subsystem they have in other AGORA2 strains.

reaction | equation | compartment | EC | gene rule | PMID
5aizc decarboxylase | 5-amino-1-(5-phospho-D-ribosyl)imidazole-4-carboxylate + H+ => 5-amino-1-(5-phospho-D-ribosyl)imidazole + CO2 | cytoplasm | 4.1.1.21 | (Paeniclostridium_sordellii_JGS444__.RAST.CDS.3065 and unknown gene) or Paeniclostridium_sordellii_JGS444__.RAST.CDS.3065 | -
Adenosine Deaminase | Adenosine + H2O + H+ => Inosine + Ammonium | cytoplasm | 3.5.4.4 | Paeniclostridium_sordellii_JGS444__.RAST.CDS.986 or Paeniclostridium_sordellii_JGS444__.RAST.CDS.1463 | -
Purine-Nucleoside Phosphorylase (Inosine) | Inosine + phosphate <=> Hypoxanthine + alpha-D-Ribose 1-phosphate | cytoplasm | 2.4.2.1, 2.4.2.15 | Paeniclostridium_sordellii_JGS444__.RAST.CDS.419 or Paeniclostridium_sordellii_JGS444__.RAST.CDS.1546 or Paeniclostridium_sordellii_JGS444__.RAST.CDS.1354 or Paeniclostridium_sordellii_JGS444__.RAST.CDS.2469 | -
Purine-Nucleoside Phosphorylase (Deoxyinosine) | Deoxyinosine + phosphate <=> 2-Deoxy-D-ribose 1-phosphate + Hypoxanthine | cytoplasm | 2.4.2.1, 2.4.2.4 | Paeniclostridium_sordellii_JGS444__.RAST.CDS.419 or Paeniclostridium_sordellii_JGS444__.RAST.CDS.1546 or Paeniclostridium_sordellii_JGS444__.RAST.CDS.2469 or Paeniclostridium_sordellii_JGS444__.RAST.CDS.1354 | -
Purine-Nucleoside Phosphorylase (Deoxyadenosine) | 2-deoxyadenosine + phosphate <=> 2-Deoxy-D-ribose 1-phosphate + Adenine | cytoplasm | 2.4.2.1 | Paeniclostridium_sordellii_JGS444__.RAST.CDS.419 or Paeniclostridium_sordellii_JGS444__.RAST.CDS.1546 or Paeniclostridium_sordellii_JGS444__.RAST.CDS.2469 or Paeniclostridium_sordellii_JGS444__.RAST.CDS.1354 | -
Purine-Nucleoside Phosphorylase (Deoxyguanosine) | Deoxyguanosine + phosphate <=> 2-Deoxy-D-ribose 1-phosphate + Guanine | cytoplasm | 2.4.2.1, 2.4.2.4 | Paeniclostridium_sordellii_JGS444__.RAST.CDS.419 or Paeniclostridium_sordellii_JGS444__.RAST.CDS.1546 or Paeniclostridium_sordellii_JGS444__.RAST.CDS.2469 or Paeniclostridium_sordellii_JGS444__.RAST.CDS.1354 | -
Guanine Deaminase | Guanine + H2O + H+ => Ammonium + Xanthine | cytoplasm | 3.5.4.3 | Paeniclostridium_sordellii_JGS444__.RAST.CDS.1917 | -
Xanthine phosphoribosyltransferase, reversible | Diphosphate + Xanthosine 5-phosphate <=> 5-Phospho-alpha-D-ribose 1-diphosphate + Xanthine | cytoplasm | 2.4.2.22, 2.4.2.8 | Paeniclostridium_sordellii_JGS444__.RAST.CDS.2750 or Paeniclostridium_sordellii_JGS444__.RAST.CDS.2615 or Paeniclostridium_sordellii_JGS444__.RAST.CDS.2151 | -
Purine-Nucleoside Phosphorylase (Guanosine) | Guanosine + phosphate <=> Guanine + alpha-D-Ribose 1-phosphate | cytoplasm | 2.4.2.1, 2.4.2.15 | Paeniclostridium_sordellii_JGS444__.RAST.CDS.1354 or Paeniclostridium_sordellii_JGS444__.RAST.CDS.2469 or Paeniclostridium_sordellii_JGS444__.RAST.CDS.419 or Paeniclostridium_sordellii_JGS444__.RAST.CDS.1546 | -

Subsystem: Purine catabolism